# Coenzyme metabolism > chlorophyll metabolism > chlorophyll catabolism > PAO-phyllobilin pathway

Organism: Phyllostachys edulis
Source: MapMan bin assignment (PLAZA 5.0)

Coenzyme metabolism > chlorophyll metabolism > chlorophyll catabolism > PAO-phyllobilin pathway > magnesium dechelatase (SGR) (4):
- PH02Gene39882
- PH02Gene05142
- PH02Gene50581
- PH02Gene50737

Coenzyme metabolism > chlorophyll metabolism > chlorophyll catabolism > PAO-phyllobilin pathway > pheophytin pheophorbide hydrolase (PPH) (2):
PH02Gene47895, PH02Gene34204

Coenzyme metabolism > chlorophyll metabolism > chlorophyll catabolism > PAO-phyllobilin pathway > pheophorbide a oxygenase (PAO) (2):
PH02Gene03620, PH02Gene11023

Coenzyme metabolism > chlorophyll metabolism > chlorophyll catabolism > PAO-phyllobilin pathway > red chlorophyll catabolite reductase (RCCR) (1):
- PH02Gene27204

Identifier: 7.13.2.5
Parent bin: Coenzyme metabolism > chlorophyll metabolism > chlorophyll catabolism
Child terms with annotated genes: Coenzyme metabolism > chlorophyll metabolism > chlorophyll catabolism > PAO-phyllobilin pathway > magnesium dechelatase (SGR) (4); Coenzyme metabolism > chlorophyll metabolism > chlorophyll catabolism > PAO-phyllobilin pathway > pheophytin pheophorbide hydrolase (PPH) (2); Coenzyme metabolism > chlorophyll metabolism > chlorophyll catabolism > PAO-phyllobilin pathway > pheophorbide a oxygenase (PAO) (2); Coenzyme metabolism > chlorophyll metabolism > chlorophyll catabolism > PAO-phyllobilin pathway > red chlorophyll catabolite reductase (RCCR) (1)
